Methane metabolism in Pandoraea fibrosis
Subsystem of 1891094.4 (emmamglass/ProbioticsAndWomensHealth), a genome-scale metabolic model of Pandoraea fibrosis. It holds 8 reactions and 10 genes.
The model file names no subsystems; reactions are grouped by the subsystem or pathway that their identifiers have in BiGG, VMH, KEGG or MetaCyc, so a group may be only a fragment of its pathway.
Identifiers like pfib:PI93_009985 are KEGG genes, often of other species, which seem to stand in for this genome's matching genes.

1. Fructose-Bisphosphate Aldolase, Putative (rxn31335_c), EC 4.1.2.13
   Glyceraldehyde3-phosphate + Glycerone-phosphate ⇌ D-fructose-1,6-bisphosphate  (cytosol)
   Genes: pfib:PI93_009985

2. Fructose-1,6-Bisphosphatase, Putative / D-Fructose-1,6-Bisphosphate 1-Phosphohydrolase, Putative / Fbpase, Putative (rxn31218_c), EC 3.1.3.11
   D-fructose-1,6-bisphosphate + H2O ⇌ D-fructose-6-phosphate + Phosphate  (cytosol)
   Genes: pfib:PI93_011020

3. 5,10-methylenetetrahydromethanopterin:glycine hydroxymethyltransferase (rxn15964_c), EC 2.1.2.-, 2.1.2.1
   H4MPT + L-Serine ⇌ 5,10-Methylenetetrahydromethanopterin + H2O + Glycine  (cytosol)
   Genes: pfib:PI93_010830 or aji:C0Z10_10315

4. Methylamine:L-glutamate N-methyltransferase (rxn01160_c), EC 2.1.1.21
   L-Glutamate + Methanamine ⇌ N-Methyl-L-glutamate + NH3  (cytosol)
   Genes: rain:Rai3103_06905

5. carbon-monoxide,water:ferredoxin oxidoreductase (rxn33380_c), EC 1.2.7.4
   CO2 + 3 H+ + Reducedferredoxin ⇌ CO + H2O + Oxidizedferredoxin  (cytosol)
   Genes: mig:Metig_1379

6. RXN-2962 (rxn38970_c), EC 1.-.-.-, 1.1.1.284
   S-(Hydroxymethyl)glutathione + NAD ⇌ NADH + H+ + S-Formylglutathione  (cytosol)
   Genes: pfib:PI93_007475

7. S-FORMYLGLUTATHIONE-HYDROLASE-RXN (rxn38706_c), EC 3.1.2.12
   S-Formylglutathione + H2O ⇌ GSH + Formate + H+  (cytosol)
   Genes: pfib:PI93_017385

8. Formate dehydrogenase (NADP+) (rxn33750_c), EC 1.17.1.10, 1.2.1.43
   NADP + Formate → NADPH + CO2  (cytosol)
   Genes: dbr:Deba_1743 or gme:Gmet_3022

Genes: dbr:Deba_1743, gme:Gmet_3022, pfib:PI93_011020, pfib:PI93_009985, pfib:PI93_010830, aji:C0Z10_10315, rain:Rai3103_06905, mig:Metig_1379, pfib:PI93_017385, pfib:PI93_007475